L-methionine biosynthesis via de novo pathway in Chroogloeocystis siderophila 5.2 s.c.1

Class: Amino-acid biosynthesis. Proteins placed by automatic annotation (unreviewed entries).

Sub-pathway: L-homoserine from L-aspartate
Step 1 of 3: aspartate kinase (EC 2.7.2.4). Genes: NIES1031_19025 (A0A1U7HH28)
  L-aspartate + ATP = 4-phospho-L-aspartate + ADP [RHEA:23776]
Step 2 of 3: aspartate-semialdehyde dehydrogenase (EC 1.2.1.11). Genes: asd (NIES1031_04405, A0A1U7HXW0)
  L-aspartate 4-semialdehyde + phosphate + NADP(+) = 4-phospho-L-aspartate + NADPH + H(+) [RHEA:24284]
Step 3 of 3: homoserine dehydrogenase (EC 1.1.1.3). Genes: NIES1031_20850 (A0A1U7HEX3)
  L-homoserine + NADP(+) = L-aspartate 4-semialdehyde + NADPH + H(+) [RHEA:15761]

Sub-pathway: L-methionine from L-homocysteine (MetH route)
Step 1 of 1: methionine synthase (EC 2.1.1.13). Genes: NIES1031_06415 (A0A1U7HX71)
  (6S)-5-methyl-5,6,7,8-tetrahydrofolate + L-homocysteine = (6S)-5,6,7,8-tetrahydrofolate + L-methionine [RHEA:11172]
